# Treponema phagedenis Reiter

Carbohydrate-active enzymes of this genome, by CAZy family (locus or protein name [GenBank protein]).
Taxonomy ID: 162
Lineage: cellular organisms; Bacteria; Pseudomonadati; Spirochaetota; Spirochaetia; Treponematales; Treponemataceae; Treponema
Glycoside Hydrolases (GH) in 32 proteins; GlycosylTransferases (GT) in 15 proteins; Carbohydrate Esterases (CE) in 1 proteins; Carbohydrate-Binding Modules (CBM) in 9 proteins

GH1
  DWQ65_07300 [QSH99872.1]
GH2
  DWQ65_09570 [QSI00301.1]
  DWQ65_10010 [QSI00381.1]
GH3
  DWQ65_12895 [QSI00943.1]
  DWQ65_08320 [QSI00065.1]
  DWQ65_10020 [QSI00383.1]
GH4
  DWQ65_10815 [QSI00538.1]
  DWQ65_10450 [QSI00468.1]
GH13
  DWQ65_04450 [QSH99323.1]
GH18
  DWQ65_09000 [QSI00189.1]
GH20
  DWQ65_12745 [QSI00913.1]
  DWQ65_06865 [QSH99787.1]
GH23
  DWQ65_12720 [QSI00908.1]
  DWQ65_05875 [QSH99595.1]
GH23+CBM50+CBM50
  DWQ65_05140 [QSH99455.1]
GH29
  DWQ65_12165 [QSI00800.1]
  DWQ65_09005 [QSI00190.1]
GH33
  DWQ65_07850 [QSH99974.1]
GH35
  DWQ65_09695 [QSI00321.1]
GH38
  DWQ65_01610 [QSH98790.1]
GH57
  DWQ65_09055 [QSI00200.1]
  DWQ65_05625 [QSH99548.1]
GH63
  DWQ65_05310 [QSH99489.1]
GH77
  DWQ65_07025 (MalQ) [QSH99819.1]
  DWQ65_07370 [QSH99886.1]
GH95
  DWQ65_03990 [QSH99239.1]
GH123
  DWQ65_01195 [QSH98707.1]
GH130
  DWQ65_12315 [QSI00829.1]
GH170
  DWQ65_00995 [QSH98667.1]
GH171
  DWQ65_12450 [QSI00855.1]
GHnc
  DWQ65_07270 [QSH99866.1]
GT2
  DWQ65_04910 [QSH99412.1]
GT4
  DWQ65_06115 [QSH99643.1]
GT5
  DWQ65_07690 [QSH99949.1]
  DWQ65_00690 [QSH98606.1]
GT26
  DWQ65_10500 [QSI00478.1]
GT28
  DWQ65_06135 [QSH99647.1]
  DWQ65_06380 (MurG) [QSH99693.1]
GT32
  DWQ65_04935 [QSH99417.1]
GT35
  DWQ65_09530 [QSI00294.1]
GT51
  DWQ65_05170 (PbpC) [QSH99461.1]
  DWQ65_07150 [QSH99843.1]
GT119
  DWQ65_05995 (FtsW) [QSH99619.1]
  DWQ65_00480 [QSH98564.1]
GT122
  DWQ65_04930 [QSH99416.1]
GTnc
  DWQ65_04920 [QSH99414.1]
CE9
  DWQ65_12940 (NagA) [QSI00952.1]
CBM48+GH13
  DWQ65_10135 (GlgX) [QSI00406.1]
CBM50
  DWQ65_12715 [QSI00907.1]
  DWQ65_09285 [QSI00245.1]
  DWQ65_07140 [QSH99841.1]
CBM50+CBM50
  DWQ65_05220 [QSH99471.1]
  DWQ65_05230 [QSH99473.1]
  DWQ65_08545 [QSI00109.1]
CBMnc
  DWQ65_07515 [QSH99915.1]